Tryptophan metabolism - Schlesneria sp. DSM 10557
KEGG pathway schl00380
Organism: Schlesneria sp. DSM 10557 (Prokaryotes > Bacteria > Planctomycetota > Schlesneria)
Projected from a reference pathway through KEGG orthologs, so not all of it need apply to this organism.
Only part of this genome's gene assignments is listed here.
Class: Metabolism > Amino acid metabolism

Reactions:
  3-Hydroxyanthranilate => Cinnavalininate. 2 3-Hydroxyanthranilate + 4 Oxygen <=> Cinnavalininate + 2 Superoxide + 2 Hydrogen peroxide + 2 H+ (R02670, EC 1.11.1.21). Catalysed by catalase-peroxidase: katG (QJS52_12435).
  Indole-3-acetaldehyde => Indole-3-acetate. Indole-3-acetaldehyde + NAD+ + H2O <=> Indole-3-acetate + NADH + H+ (R02678, EC 1.2.1.3). Catalysed by aldehyde dehydrogenase (NAD+): QJS52_08500, QJS52_13080.
  2-Oxoadipate => Glutaryl-CoA. 2-Oxoadipate + CoA + NAD+ <=> Glutaryl-CoA + CO2 + NADH + H+ (R01933, EC 1.2.1.-). Catalysed by dihydrolipoyl dehydrogenase: lpdA (QJS52_09275), lpdA (QJS52_22700); 2-oxoglutarate dehydrogenase E2 component (dihydrolipoamide succinyltransferase): odhB (QJS52_22695).
  5-Hydroxyindoleacetaldehyde => 5-Hydroxyindoleacetate. 5-Hydroxyindoleacetaldehyde + NAD+ + H2O <=> 5-Hydroxyindoleacetate + H+ + NADH (R04903, EC 1.2.1.3). Catalysed by aldehyde dehydrogenase (NAD+): QJS52_08500, QJS52_13080.
